Pathway: Vancomycin resistance - Agrobacterium fabrum
KEGG pathway atu01502
Organism: Agrobacterium fabrum (Prokaryotes > Bacteria > Alphaproteobacteria > Agrobacterium)
The steps and any description are KEGG's general ones. This genome's genes are matched to them by orthology.
Class: Human Diseases > Drug resistance: antimicrobial

Vancomycin (VCM) is a glycopeptide antibiotic agent that inhibits the synthesis of peptidolgycan in the production of bacterial cell walls. It is active in most Gram-positive bacteria and acts by binding to the D-Ala-D-Ala C-terminus of pentapeptide, thus blocking the addition of subunits to the peptidoglycan backbone. The resistance to VCM was first described among enterococci in the late 1980s in Europe. Subsequently, vancomycin-resistant enteococci (VRE) have been observed in many countries. The genes encoding resistance are carried on plasmids that can tranfer themselves from cell to cell and on tranponsons that can jump from plamids to the chromosome. Up to now, at least six resistance operon types are characterized, namely VanA, VanB, VanC, VanD, VanE and VanG. The VanA and VanB operons are detected on plasmids or in the chromosome, whereas the rest are found in the chromosome. In addition, Streptomyces, which is non-pathogenic, non-glycopeptide-producing actinomycete, also shows high-level resistance to VCM. In Streptomyces, novel genes (vanK and vanJ) are characterized with no counterparts found in the resistance clusters of pathogenic bacteria. The expression of vancomycin resistance pathway is induced by the VanS-VanR two component system, and D-Ala-D-Lac or D-Ala-D-Ser dipsipeptides are formed in place of D-Ala-D-Ala dipeptide. Thus, VCM cannot bind to pentadepsipeptide[D-Lac] or pentadepsipeptide[D-Ser]. The D-Ala-D-Lac variation shows high levels of resistance to VCM, especially in VanA type, wheras the D-Ala-D-Ser variation shows low levels of resistance. The modified pepidoglycan can interact with cross-linking enzymes (PBPs), thus cell wall is successfully formed.

[Genes]
* ddlB (Atu2089): D-alanylalanine synthetase [K01921; EC 6.3.2.4]
* alr (Atu1080): alanine racemase [K01775; EC 5.1.1.1]
* alr (Atu3292): alanine racemase [K01775; EC 5.1.1.1]
* murF (Atu2098): UDP-MurNAc-pentapeptide synthetase [K01929; EC 6.3.2.10]
* mraY (Atu2097): phospho-N-acetylmuramoyl-pentapeptide-transferase [K01000; EC 2.7.8.13]
* murG (Atu2094): UDP-N-acetylglucosamine--N-acetylmuramyl-(pentapeptide) pyrophosphoryl-undecaprenol N-acetylglucosamine transferase [K02563; EC 2.4.1.227]
